Pathway: Purine metabolism - Dyella telluris
KEGG pathway dtl00230
Organism: Dyella telluris (Prokaryotes > Bacteria > other Gammaproteobacteria > Dyella)
The steps and any description are KEGG's general ones. This genome's genes are matched to them by orthology.
Class: Metabolism > Nucleotide metabolism

[De novo purine biosynthesis, PRPP + glutamine => IMP (module M00048, complete in this genome)]
(1) 5-Phospho-alpha-D-ribose 1-diphosphate + L-Glutamine => 5-Phosphoribosylamine. 5-Phosphoribosylamine + Diphosphate + L-Glutamate <=> L-Glutamine + 5-Phospho-alpha-D-ribose 1-diphosphate + H2O (R01072, EC 2.4.2.14). Catalysed by amidophosphoribosyltransferase: purF (H8F01_01260).
(2) 5-Phosphoribosylamine => 5'-Phosphoribosylglycinamide. ATP + 5-Phosphoribosylamine + Glycine <=> ADP + Orthophosphate + 5'-Phosphoribosylglycinamide (R04144, EC 6.3.4.13). Catalysed by phosphoribosylamine---glycine ligase: purD (H8F01_09450).
(3) 5'-Phosphoribosylglycinamide => 5'-Phosphoribosyl-N-formylglycinamide. 10-Formyltetrahydrofolate + 5'-Phosphoribosylglycinamide <=> Tetrahydrofolate + 5'-Phosphoribosyl-N-formylglycinamide (R04325, EC 2.1.2.2). Catalysed by phosphoribosylglycinamide formyltransferase 1: H8F01_14290. Alternatively: Formate + ATP + 5'-Phosphoribosylglycinamide <=> ADP + Orthophosphate + 5'-Phosphoribosyl-N-formylglycinamide (R06974, EC 6.3.1.21). Catalysed by phosphoribosylglycinamide formyltransferase 2: purT (H8F01_02610).
(4) 5'-Phosphoribosyl-N-formylglycinamide => 2-(Formamido)-N1-(5'-phosphoribosyl)acetamidine. ATP + 5'-Phosphoribosyl-N-formylglycinamide + L-Glutamine + H2O <=> ADP + Orthophosphate + 2-(Formamido)-N1-(5'-phosphoribosyl)acetamidine + L-Glutamate (R04463, EC 6.3.5.3). Catalysed by phosphoribosylformylglycinamidine synthase: purL (H8F01_05930).
(5) 2-(Formamido)-N1-(5'-phosphoribosyl)acetamidine => Aminoimidazole ribotide. ATP + 2-(Formamido)-N1-(5'-phosphoribosyl)acetamidine <=> ADP + Orthophosphate + Aminoimidazole ribotide (R04208, EC 6.3.3.1). Catalysed by phosphoribosylformylglycinamidine cyclo-ligase: purM (H8F01_14295).
(6) Aminoimidazole ribotide => 5-Carboxyamino-1-(5-phospho-D-ribosyl)imidazole. ATP + Aminoimidazole ribotide + HCO3- <=> ADP + Orthophosphate + 5-Carboxyamino-1-(5-phospho-D-ribosyl)imidazole (R07404, EC 6.3.4.18). Catalysed by 5-(carboxyamino)imidazole ribonucleotide synthase: H8F01_14950.
(7) 5-Carboxyamino-1-(5-phospho-D-ribosyl)imidazole <=> 1-(5-Phospho-D-ribosyl)-5-amino-4-imidazolecarboxylate (R07405, EC 5.4.99.18). Catalysed by 5-(carboxyamino)imidazole ribonucleotide mutase: purE (H8F01_14945).
(8) 1-(5-Phospho-D-ribosyl)-5-amino-4-imidazolecarboxylate <=> 1-(5'-Phosphoribosyl)-5-amino-4-(N-succinocarboxamide)-imidazole. ATP + 1-(5-Phospho-D-ribosyl)-5-amino-4-imidazolecarboxylate + L-Aspartate <=> ADP + Orthophosphate + 1-(5'-Phosphoribosyl)-5-amino-4-(N-succinocarboxamide)-imidazole (R04591, EC 6.3.2.6). Catalysed by phosphoribosylaminoimidazole-succinocarboxamide synthase: H8F01_12345.
(9) 1-(5'-Phosphoribosyl)-5-amino-4-(N-succinocarboxamide)-imidazole <=> 1-(5'-Phosphoribosyl)-5-amino-4-imidazolecarboxamide. 1-(5'-Phosphoribosyl)-5-amino-4-(N-succinocarboxamide)-imidazole <=> Fumarate + 1-(5'-Phosphoribosyl)-5-amino-4-imidazolecarboxamide (R04559, EC 4.3.2.2). Catalysed by adenylosuccinate lyase: purB (H8F01_17825).
(10) 1-(5'-Phosphoribosyl)-5-amino-4-imidazolecarboxamide => 1-(5'-Phosphoribosyl)-5-formamido-4-imidazolecarboxamide. 10-Formyltetrahydrofolate + 1-(5'-Phosphoribosyl)-5-amino-4-imidazolecarboxamide <=> Tetrahydrofolate + 1-(5'-Phosphoribosyl)-5-formamido-4-imidazolecarboxamide (R04560, EC 2.1.2.3). Catalysed by phosphoribosylaminoimidazolecarboxamide formyltransferase / IMP cyclohydrolase: purH (H8F01_07635).
(11) 1-(5'-Phosphoribosyl)-5-formamido-4-imidazolecarboxamide <=> IMP. IMP + H2O <=> 1-(5'-Phosphoribosyl)-5-formamido-4-imidazolecarboxamide (R01127, EC 3.5.4.10). Catalysed by phosphoribosylaminoimidazolecarboxamide formyltransferase / IMP cyclohydrolase: purH.

[Guanine ribonucleotide biosynthesis, IMP => GDP,GTP (module M00050, complete in this genome)]
(1) IMP => Xanthosine 5'-phosphate. IMP + NAD+ + H2O <=> Xanthosine 5'-phosphate + NADH + H+ (R01130, EC 1.1.1.205). Catalysed by IMP dehydrogenase: guaB (H8F01_19110).
(2) Xanthosine 5'-phosphate => GMP. ATP + Xanthosine 5'-phosphate + Ammonia <=> AMP + Diphosphate + GMP (R01230, EC 6.3.5.2). Catalysed by GMP synthase (glutamine-hydrolysing): H8F01_10675, guaA (H8F01_19120). Alternatively: ATP + Xanthosine 5'-phosphate + L-Glutamine + H2O <=> AMP + Diphosphate + GMP + L-Glutamate (R01231, EC 6.3.5.2). Catalysed by GMP synthase (glutamine-hydrolysing): H8F01_10675, guaA.
(3) GMP <=> GDP. ATP + GMP <=> ADP + GDP (R00332, EC 2.7.4.8). Catalysed by guanylate kinase: gmk (H8F01_12645).
(4) GDP <=> GTP. ATP + GDP <=> ADP + GTP (R00330, EC 2.7.4.6). Catalysed by nucleoside-diphosphate kinase: ndk (H8F01_19060).

[Adenine ribonucleotide biosynthesis, IMP => ADP,ATP (module M00049, complete in this genome)]
(1) IMP => N6-(1,2-Dicarboxyethyl)-AMP. GTP + IMP + L-Aspartate <=> GDP + Orthophosphate + N6-(1,2-Dicarboxyethyl)-AMP (R01135, EC 6.3.4.4). Catalysed by adenylosuccinate synthase: H8F01_02090.
(2) N6-(1,2-Dicarboxyethyl)-AMP => AMP. N6-(1,2-Dicarboxyethyl)-AMP <=> Fumarate + AMP (R01083, EC 4.3.2.2). Catalysed by adenylosuccinate lyase: purB.
(3) AMP <=> ADP. ATP + AMP <=> 2 ADP (R00127, EC 2.7.4.3). Catalysed by adenylate kinase: H8F01_07365.
(4) ADP <=> ATP. ATP + NDP <=> ADP + Nucleoside triphosphate (R00331, EC 2.7.4.6). Catalysed by nucleoside-diphosphate kinase: ndk.

[Deoxyribonucleotide biosynthesis, ADP/GDP/CDP/UDP => dATP/dGTP/dCTP/dUTP (module M00053, complete in this genome)]
(1) ADP => dADP. dADP + Thioredoxin disulfide + H2O <=> Thioredoxin + ADP (R02017, EC 1.17.4.1). Catalysed by ribonucleoside-diphosphate reductase alpha chain: H8F01_00725, H8F01_07165, H8F01_08170; ribonucleoside-diphosphate reductase beta chain: H8F01_00710, H8F01_08180.
(2) dADP <=> dATP. ATP + dADP <=> ADP + dATP (R01137, EC 2.7.4.6). Catalysed by nucleoside-diphosphate kinase: ndk.
(3) New starting compound: GDP => dGDP. dGDP + Thioredoxin disulfide + H2O <=> GDP + Thioredoxin (R02019, EC 1.17.4.1). Catalysed by ribonucleoside-diphosphate reductase alpha chain: H8F01_00725, H8F01_07165, H8F01_08170; ribonucleoside-diphosphate reductase beta chain: H8F01_00710, H8F01_08180.
(4) dGDP <=> dGTP. ATP + dGDP <=> ADP + dGTP (R01857, EC 2.7.4.6). Catalysed by nucleoside-diphosphate kinase: ndk.
(5) New starting compound: CDP => dCDP. dCDP + Thioredoxin disulfide + H2O <=> Thioredoxin + CDP (R02024, EC 1.17.4.1). Catalysed by ribonucleoside-diphosphate reductase alpha chain: H8F01_00725, H8F01_07165, H8F01_08170; ribonucleoside-diphosphate reductase beta chain: H8F01_00710, H8F01_08180.
(6) dCDP => dCTP. ATP + dCDP <=> ADP + dCTP (R02326, EC 2.7.4.6). Catalysed by nucleoside-diphosphate kinase: ndk.
(7) New starting compound: UDP => dUDP. dUDP + Thioredoxin disulfide + H2O <=> Thioredoxin + UDP (R02018, EC 1.17.4.1). Catalysed by ribonucleoside-diphosphate reductase alpha chain: H8F01_00725, H8F01_07165, H8F01_08170; ribonucleoside-diphosphate reductase beta chain: H8F01_00710, H8F01_08180.
(8) dUDP => dUTP. ATP + dUDP <=> ADP + dUTP (R02331, EC 2.7.4.6). Catalysed by nucleoside-diphosphate kinase: ndk.

[Adenine ribonucleotide degradation, AMP => Urate (module M00958, partly present)]
(1) AMP => IMP. Reaction R00181. No gene is listed for this step.
(2) IMP => Inosine. IMP + H2O <=> Inosine + Orthophosphate (R01126, EC 3.1.3.5). Catalysed by 5'-nucleotidase: H8F01_16895; 5'/3'-nucleotidase: surE (H8F01_00985).
(3) From the substrate of step 1: AMP => Adenosine. AMP + H2O <=> Adenosine + Orthophosphate (R00183, EC 3.1.3.5). Catalysed by 5'-nucleotidase: H8F01_16895; 5'/3'-nucleotidase: surE.
(4) Adenosine => Inosine. Adenosine + H2O <=> Inosine + Ammonia (R01560, EC 3.5.4.4). Catalysed by purine-nucleoside/S-methyl-5'-thioadenosine phosphorylase / adenosine deaminase: pgeF (H8F01_13625).
(5) Inosine <=> Hypoxanthine. Inosine + Orthophosphate <=> Hypoxanthine + alpha-D-Ribose 1-phosphate (R01863, EC 2.4.2.1). Catalysed by purine-nucleoside/S-methyl-5'-thioadenosine phosphorylase / adenosine deaminase: pgeF.
(6) Hypoxanthine => Xanthine. Reaction R01768 or R01769. No gene is listed for this step.
(7) Xanthine => Urate. Reaction R02103 or R02107. No gene is listed for this step.

[Guanine ribonucleotide degradation, GMP => Urate (module M00959, partly present)]
(1) GMP => Guanosine. GMP + H2O <=> Guanosine + Orthophosphate (R01227, EC 3.1.3.5). Catalysed by 5'-nucleotidase: H8F01_16895; 5'/3'-nucleotidase: surE.
(2) Guanosine <=> Guanine. Guanosine + Orthophosphate <=> Guanine + alpha-D-Ribose 1-phosphate (R02147, EC 2.4.2.1). Catalysed by purine-nucleoside/S-methyl-5'-thioadenosine phosphorylase / adenosine deaminase: pgeF.
(3) Guanine => Xanthine. Reaction R01676. No gene is listed for this step.
(4) Xanthine => Urate. Reaction R02103 or R02107. No gene is listed for this step.

[Further reactions]
D-Ribose 5-phosphate => 5-Phospho-alpha-D-ribose 1-diphosphate. ATP + D-Ribose 5-phosphate <=> AMP + 5-Phospho-alpha-D-ribose 1-diphosphate (R01049, EC 2.7.6.1). Catalysed by ribose-phosphate pyrophosphokinase: H8F01_05000.
1-(5'-Phosphoribosyl)-5-amino-4-imidazolecarboxamide <=> 5-Amino-4-imidazolecarboxyamide. 1-(5'-Phosphoribosyl)-5-amino-4-imidazolecarboxamide + Diphosphate <=> 5-Amino-4-imidazolecarboxyamide + 5-Phospho-alpha-D-ribose 1-diphosphate (R04378, EC 2.4.2.7). Catalysed by adenine phosphoribosyltransferase: H8F01_13850.
AMP => Adenine. AMP + H2O <=> Adenine + D-Ribose 5-phosphate (R00182, EC 3.2.2.4). Catalysed by AMP nucleosidase: H8F01_06885; pyrimidine/purine-5'-nucleotide nucleosidase: H8F01_14990.
Hypoxanthine => IMP. IMP + Diphosphate <=> Hypoxanthine + 5-Phospho-alpha-D-ribose 1-diphosphate (R01132, EC 2.4.2.8). Catalysed by hypoxanthine phosphoribosyltransferase: H8F01_21485.
dAMP <=> dADP. ATP + dAMP <=> ADP + dADP (R01547, EC 2.7.4.3). Catalysed by adenylate kinase: H8F01_07365.
dAMP <=> Deoxyadenosine. dAMP + H2O <=> Deoxyadenosine + Orthophosphate (R02088, EC 3.1.3.5). Catalysed by 5'-nucleotidase: H8F01_16895; 5'/3'-nucleotidase: surE.
AMP <=> Adenine. AMP + Diphosphate <=> Adenine + 5-Phospho-alpha-D-ribose 1-diphosphate (R00190, EC 2.4.2.7). Catalysed by adenine phosphoribosyltransferase: H8F01_13850.
Adenosine <=> AMP. ATP + Adenosine <=> ADP + AMP (R00185, EC 2.7.1.20). Catalysed by adenosine kinase: H8F01_07260.
Adenosine <=> Adenine. Adenosine + Orthophosphate <=> Adenine + alpha-D-Ribose 1-phosphate (R01561, EC 2.4.2.1). Catalysed by purine-nucleoside/S-methyl-5'-thioadenosine phosphorylase / adenosine deaminase: pgeF.
Xanthine => Xanthosine 5'-phosphate. Xanthosine 5'-phosphate + Diphosphate <=> Xanthine + 5-Phospho-alpha-D-ribose 1-diphosphate (R02142, EC 2.4.2.8). Catalysed by hypoxanthine phosphoribosyltransferase: H8F01_21485.
Xanthosine 5'-phosphate => Xanthosine. Xanthosine 5'-phosphate + H2O <=> Xanthosine + Orthophosphate (R02719, EC 3.1.3.5). Catalysed by 5'-nucleotidase: H8F01_16895; 5'/3'-nucleotidase: surE.
P1,P4-Bis(5'-adenosyl)tetraphosphate => ADP. P1,P4-Bis(5'-adenosyl)tetraphosphate + H2O <=> 2 ADP (R00125, EC 3.6.1.41). Catalysed by bis(5'-nucleosyl)-tetraphosphatase (symmetrical): H8F01_13185.
ATP => AMP. ATP + H2O <=> AMP + Diphosphate (R00087, EC 3.6.1.9). Catalysed by nucleoside triphosphate diphosphatase: mazG (H8F01_14600).
Guanine => GMP. GMP + Diphosphate <=> Guanine + 5-Phospho-alpha-D-ribose 1-diphosphate (R01229, EC 2.4.2.8). Catalysed by hypoxanthine phosphoribosyltransferase: H8F01_21485.
dGTP => dGMP. dGTP + H2O <=> dGMP + Diphosphate (R01855, EC 3.6.1.-). Catalysed by XTP/dITP diphosphohydrolase: rdgB (H8F01_12630).
dGMP <=> Deoxyguanosine. dGMP + H2O <=> Deoxyguanosine + Orthophosphate (R01968, EC 3.1.3.5). Catalysed by 5'-nucleotidase: H8F01_16895; 5'/3'-nucleotidase: surE.
dGMP <=> dGDP. ATP + dGMP <=> ADP + dGDP (R02090, EC 2.7.4.8). Catalysed by guanylate kinase: gmk.
N6-Succino-2-amino-2'-deoxyadenylate => dZMP. N6-Succino-2-amino-2'-deoxyadenylate <=> dZMP + Fumarate (R12851, EC 4.3.2.2). Catalysed by adenylosuccinate lyase: purB.
dZMP => dZDP. dZMP + ATP <=> dZDP + ADP (R12852, EC 2.7.4.8). Catalysed by guanylate kinase: gmk.
dZDP => dZTP. dZDP + ATP <=> dZTP + ADP (R12853, EC 2.7.4.6). Catalysed by nucleoside-diphosphate kinase: ndk.
GTP => GMP. GTP + H2O <=> GMP + Diphosphate (R00426, EC 3.6.1.9). Catalysed by nucleoside triphosphate diphosphatase: mazG.
GTP => Guanosine 3'-diphosphate 5'-triphosphate. ATP + GTP <=> AMP + Guanosine 3'-diphosphate 5'-triphosphate (R00429, EC 2.7.6.5). Catalysed by GTP pyrophosphokinase: H8F01_14110; GTP diphosphokinase / guanosine-3',5'-bis(diphosphate) 3'-diphosphatase: H8F01_12685.
Guanosine 3'-diphosphate 5'-triphosphate <=> Guanosine 3',5'-bis(diphosphate). Guanosine 3'-diphosphate 5'-triphosphate + H2O <=> Guanosine 3',5'-bis(diphosphate) + Orthophosphate (R03409, EC 3.6.1.11, 3.6.1.40). Catalysed by exopolyphosphatase / guanosine-5'-triphosphate,3'-diphosphate pyrophosphatase: H8F01_03985.
Guanosine 3',5'-bis(diphosphate) <=> GDP. Guanosine 3',5'-bis(diphosphate) + H2O <=> GDP + Diphosphate (R00336, EC 3.1.7.2). Catalysed by GTP diphosphokinase / guanosine-3',5'-bis(diphosphate) 3'-diphosphatase: H8F01_12685.
IDP <=> ITP. ATP + IDP <=> ADP + ITP (R00722, EC 2.7.4.6). Catalysed by nucleoside-diphosphate kinase: ndk.
ITP => IMP. ITP + H2O <=> IMP + Diphosphate (R00720, EC 3.6.1.66). Catalysed by XTP/dITP diphosphohydrolase: rdgB; nucleoside triphosphate diphosphatase: mazG.
ADP-ribose => D-Ribose 5-phosphate. ADP-ribose + H2O <=> AMP + D-Ribose 5-phosphate (R01054, EC 3.6.1.13, 3.6.1.-). Catalysed by ADP-ribose diphosphatase: H8F01_05205; ADP compounds hydrolase: nudE (H8F01_14590).
alpha-D-Ribose 1-phosphate <=> D-Ribose 5-phosphate (R01057, EC 5.4.2.2). Catalysed by phosphoglucomutase: H8F01_21005; phosphomannomutase / phosphoglucomutase: H8F01_06265, H8F01_10585.
XTP => Xanthosine 5'-phosphate. XTP + H2O <=> Xanthosine 5'-phosphate + Diphosphate (R02720, EC 3.6.1.66). Catalysed by XTP/dITP diphosphohydrolase: rdgB.
dIDP <=> dITP. ATP + dIDP <=> ADP + dITP (R03530, EC 2.7.4.6). Catalysed by nucleoside-diphosphate kinase: ndk.
dITP => 2'-Deoxyinosine 5'-phosphate. dITP + H2O <=> 2'-Deoxyinosine 5'-phosphate + Diphosphate (R03531, EC 3.6.1.66). Catalysed by XTP/dITP diphosphohydrolase: rdgB.
2',3'-Cyclic AMP => 3'-AMP. 2',3'-Cyclic AMP + H2O <=> 3'-AMP (R03537, EC 3.1.4.16). Catalysed by 2',3'-cyclic-nucleotide 2'-phosphodiesterase / 3'-nucleotidase: H8F01_10985.
3'-AMP => Adenosine. 3'-AMP + H2O <=> Adenosine + Orthophosphate (R01562, EC 3.1.3.6). Catalysed by 2',3'-cyclic-nucleotide 2'-phosphodiesterase / 3'-nucleotidase: H8F01_10985; 5'/3'-nucleotidase: surE.
2',3'-Cyclic GMP => Guanosine 3'-phosphate. 2',3'-Cyclic GMP + H2O <=> Guanosine 3'-phosphate (R05135, EC 3.1.4.16). Catalysed by 2',3'-cyclic-nucleotide 2'-phosphodiesterase / 3'-nucleotidase: H8F01_10985.
Guanosine 3'-phosphate => Guanosine. Guanosine 3'-phosphate + H2O <=> Guanosine + Orthophosphate (R02148, EC 3.1.3.6). Catalysed by 2',3'-cyclic-nucleotide 2'-phosphodiesterase / 3'-nucleotidase: H8F01_10985; 5'/3'-nucleotidase: surE.
Sulfate => Adenylyl sulfate. ATP + Sulfate <=> Diphosphate + Adenylyl sulfate (R00529, EC 2.7.7.4). Catalysed by bifunctional enzyme CysN/CysC: cysC (H8F01_06200); sulfate adenylyltransferase subunit 2: cysD (H8F01_06205); sulfate adenylyltransferase: H8F01_17790.
Adenylyl sulfate => 3'-Phosphoadenylyl sulfate. ATP + Adenylyl sulfate <=> ADP + 3'-Phosphoadenylyl sulfate (R00509, EC 2.7.1.25). Catalysed by bifunctional enzyme CysN/CysC: cysC.

[Modules complete in this genome]
De novo purine biosynthesis, PRPP + glutamine => IMP (M00048)
Adenine ribonucleotide biosynthesis, IMP => ADP,ATP (M00049)
Guanine ribonucleotide biosynthesis, IMP => GDP,GTP (M00050)
Deoxyribonucleotide biosynthesis, ADP/GDP/CDP/UDP => dATP/dGTP/dCTP/dUTP (M00053)
PRPP biosynthesis, ribose-5P => PRPP (M00005)
